Malonyl-CoA biosynthesis in Belliella pelovolcani

Class: Lipid metabolism. Proteins placed by automatic annotation (unreviewed entries).

Sub-pathway: malonyl-CoA from acetyl-CoA
Step 1 of 1: biotin carboxylase (EC 6.3.4.14). Genes: SAMN05421761_11653 (A0A1N7PHE5)
  N(6)-biotinyl-L-lysyl-[protein] + hydrogencarbonate + ATP = N(6)-carboxybiotinyl-L-lysyl-[protein] + ADP + phosphate + H(+) [RHEA:13501]
Step 1 of 1: acetyl-CoA carboxytransferase (EC 2.1.3.15). Genes: accD (SAMN05421761_108168, A0A1N7N535), accA (SAMN05421761_11129, A0A1N7NPE2)
  N(6)-carboxybiotinyl-L-lysyl-[protein] + acetyl-CoA = N(6)-biotinyl-L-lysyl-[protein] + malonyl-CoA [RHEA:54728]

Not placed at a step:
Other members. Genes: SAMN05421761_1136 (A0A1N7P0W7)
